AGORA2 Plesiomonas shigelloides GN7: Alanine and aspartate metabolism
Organism: Plesiomonas shigelloides GN7
11 reactions and 11 genes.
Reactions are grouped by the subsystem they have in other AGORA2 strains.

1. Alanine glyoxylate aminotransferase (irreversible) (AGTi), EC 2.6.1.44
   L-alanine + glyoxylate -> Glycine + Pyruvate  (cytoplasm)
   Genes: Plesiomonas_shigelloides_GN7__.RAST.CDS.2933 and Plesiomonas_shigelloides_GN7__.RAST.CDS.2933

2. Alanine dehydrogenase (EC 1.4.1.1) (ALAD_R)
   L-alanine + Water + Nicotinamide adenine dinucleotide <-> proton + Nicotinamide adenine dinucleotide - reduced + Ammonium + Pyruvate  (cytoplasm)
   Genes: Plesiomonas_shigelloides_GN7__.RAST.CDS.120

3. Alanine Racemase (ALAR), EC 5.1.1.1
   L-alanine <-> D-alanine  (cytoplasm)
   Genes: Plesiomonas_shigelloides_GN7__.RAST.CDS.812

4. D-alanine--D-alanine ligase (EC 6.3.2.4) (ALAALA)
   2 D-alanine + ATP -> ADP + D-Alanyl-D-alanine + proton + hydrogenphosphate  (cytoplasm)

5. Argininosuccinate Lyase (ARGSL), EC 4.3.2.1
   N(omega)-(L-Arginino)succinate <-> L-arginine + Fumarate  (cytoplasm)
   Genes: Plesiomonas_shigelloides_GN7__.RAST.CDS.3393

6. Argininosuccinate Synthase (ARGSS), EC 6.3.4.5
   L-aspartate + ATP + L-citrulline -> AMP + N(omega)-(L-Arginino)succinate + proton + Diphosphate  (cytoplasm)
   Genes: Plesiomonas_shigelloides_GN7__.RAST.CDS.3394

7. Asparagine Synthase (Glutamine-Hydrolysing) (ASNS1), EC 6.3.5.4
   L-aspartate + ATP + L-glutamine + Water -> AMP + L-asparagine + L-glutamate + proton + Diphosphate  (cytoplasm)
   Genes: Plesiomonas_shigelloides_GN7__.RAST.CDS.452

8. L-Asparagine Amidohydrolase / Cyanoamino Acid Metabolism / Nitrogen Metabolism Ec:3.5.1.1 Ec:3.5.1.38 (r0127)
   L-asparagine + Water -> L-aspartate + Ammonium  (cytoplasm)
   Genes: Plesiomonas_shigelloides_GN7__.RAST.CDS.701

9. asparagine synthetase (ASNS2), EC 6.3.1.1
   L-aspartate + ATP + Ammonium -> AMP + L-asparagine + proton + Diphosphate  (cytoplasm)
   Genes: Plesiomonas_shigelloides_GN7__.RAST.CDS.2587

10. L-aspartase (ASPT), EC 4.3.1.1
   L-aspartate -> Fumarate + Ammonium  (cytoplasm)
   Genes: Plesiomonas_shigelloides_GN7__.RAST.CDS.1948

11. Aspartate Transaminase (ASPTA), EC 2.6.1.1
   2-Oxoglutarate + L-aspartate <-> L-glutamate + Oxaloacetate  (cytoplasm)
   Genes: Plesiomonas_shigelloides_GN7__.RAST.CDS.704 or Plesiomonas_shigelloides_GN7__.RAST.CDS.160

Genes: Plesiomonas_shigelloides_GN7__.RAST.CDS.2933, Plesiomonas_shigelloides_GN7__.RAST.CDS.120, Plesiomonas_shigelloides_GN7__.RAST.CDS.812, Plesiomonas_shigelloides_GN7__.RAST.CDS.3393, Plesiomonas_shigelloides_GN7__.RAST.CDS.3394, Plesiomonas_shigelloides_GN7__.RAST.CDS.452, Plesiomonas_shigelloides_GN7__.RAST.CDS.2587, Plesiomonas_shigelloides_GN7__.RAST.CDS.1948, Plesiomonas_shigelloides_GN7__.RAST.CDS.704, Plesiomonas_shigelloides_GN7__.RAST.CDS.160, Plesiomonas_shigelloides_GN7__.RAST.CDS.701